# Proteasome - Pteropus vampyrus (large flying fox)
KEGG pathway pvp03050
Organism: Pteropus vampyrus (large flying fox) (Eukaryotes > Animals > Mammals > Chiroptera)
Genes are placed on KEGG's reference pathway by orthology. The organism may not use every step.
Class: Genetic Information Processing > Folding, sorting and degradation

The proteasome is a protein-destroying apparatus involved in many essential cellular functions, such as regulation of cell cycle, cell differentiation, signal transduction pathways, antigen processing for appropriate immune responses, stress signaling, inflammatory responses, and apoptosis. It is capable of degrading a variety of cellular proteins in a rapid and timely fashion and most substrate proteins are modified by ubiquitin before their degradation by the proteasome. The proteasome is a large protein complex consisting of a proteolytic core called the 20S particle and ancillary factors that regulate its activity in various ways. The most common form is the 26S proteasome containing one 20S core particle and two 19S regulatory particles that enable the proteasome to degrade ubiquitinated proteins by an ATP-dependent mechanism. Another form is the immunoproteasome containing two 11S regulatory particles, PA28 alpha and PA28 beta, which are induced by interferon gamma under the conditions of intensified immune response. Other regulatory particles include PA28 gamma and PA200. Although PA28 gamma also belongs to a family of activators of the 20S proteasome, it is localized within the nucleus and forms a homoheptamer. PA28 gamma has been implicated in the regulation of cell cycle progression and apoptosis. PA200 has been identified as a large nuclear protein that stimulates proteasomal hydrolysis of peptides.

Genes
PSMD9 (105289192): 26S proteasome non-ATPase regulatory subunit 9 [K06693]
PSMC3 (105290037): 26S proteasome regulatory subunit 6A [K03065]
PSMC1 (105290124): 26S proteasome regulatory subunit 4 [K03062]
PSMB2 (105290624): proteasome subunit beta type-2 [K02734; EC 3.4.25.1]
PSMD6 (105290990): 26S proteasome non-ATPase regulatory subunit 6 isoform X1 [K03037]
PSMD14 (105291055): 26S proteasome non-ATPase regulatory subunit 14 [K03030]
PSMB6 (105291754): proteasome subunit beta type-6 [K02738; EC 3.4.25.1]
PSMD11 (105291960): 26S proteasome non-ATPase regulatory subunit 11 [K03036]
POMP (105292097): LOW QUALITY PROTEIN: proteasome maturation protein [K11599]
PSMA8 (105292262): proteasome subunit alpha type-7-like isoform X2 [K02731; EC 3.4.25.1]
SEM1 (105294208): 26S proteasome complex subunit SEM1 [K10881]
PSME4 (105294664): proteasome activator complex subunit 4 isoform X2 [K06699]
PSMB7 (105294870): proteasome subunit beta type-7 [K02739; EC 3.4.25.1]
PSMC2 (105295499): 26S proteasome regulatory subunit 7 [K03061]
PSMA5 (105297267): proteasome subunit alpha type-5 [K02729; EC 3.4.25.1]
PSMD12 (105297704): 26S proteasome non-ATPase regulatory subunit 12 isoform X1 [K03035]
PSMC5 (105297724): 26S proteasome regulatory subunit 8 isoform X1 [K03066]
PSMD8 (105300193): 26S proteasome non-ATPase regulatory subunit 8 isoform X2 [K03031]
PSMC4 (105300217): 26S proteasome regulatory subunit 6B [K03063]
PSMB5 (105300529): proteasome subunit beta type-5 [K02737; EC 3.4.25.1]
PSMB11 (105300531): proteasome subunit beta type-11 [K11598; EC 3.4.25.1]
PSMB9 (105300965): proteasome subunit beta type-9 [K02741; EC 3.4.25.1]
105300968: proteasome subunit beta type-8 isoform X1 [K02740; EC 3.4.25.1]
IFNG (105301262): interferon gamma [K04687]
ADRM1 (105301411): proteasomal ubiquitin receptor ADRM1 isoform X1 [K06691]
PSMA1 (105301482): proteasome subunit alpha type-1 [K02725; EC 3.4.25.1]
PSMA6 (105303190): proteasome subunit alpha type-6 [K02730; EC 3.4.25.1]
PSMA2 (105303219): proteasome subunit alpha type-2 isoform X1 [K02726; EC 3.4.25.1]
PSMB1 (105303717): proteasome subunit beta type-1 [K02732; EC 3.4.25.1]
PSMD4 (105303837): 26S proteasome non-ATPase regulatory subunit 4 isoform X1 [K03029]
PSMB4 (105303843): proteasome subunit beta type-4 [K02736; EC 3.4.25.1]
PSMB10 (105305740): proteasome subunit beta type-10 isoform X2 [K02733; EC 3.4.25.1]
PSMD1 (105306136): 26S proteasome non-ATPase regulatory subunit 1 [K03032]
PSME3 (105306269): proteasome activator complex subunit 3 isoform X1 [K06698]
PSMD2 (105307005): 26S proteasome non-ATPase regulatory subunit 2 [K03028]
PSMD7 (105307210): 26S proteasome non-ATPase regulatory subunit 7 [K03038]
PSMA4 (105307329): proteasome subunit alpha type-4 [K02728; EC 3.4.25.1]
105307466: proteasome subunit alpha type-7 [K02731; EC 3.4.25.1]
PSMD3 (105307510): 26S proteasome non-ATPase regulatory subunit 3 [K03033]
PSMB3 (105308386): proteasome subunit beta type-3 [K02735; EC 3.4.25.1]
PSMF1 (105308532): proteasome inhibitor PI31 subunit isoform X1 [K06700]
PSMA3 (105308921): proteasome subunit alpha type-3 [K02727; EC 3.4.25.1]
PSMC6 (105309288): 26S proteasome regulatory subunit 10B [K03064]
PSMD13 (105309810): 26S proteasome non-ATPase regulatory subunit 13 [K03039]
PSME1 (105310885): proteasome activator complex subunit 1 [K06696]
105310983: proteasome activator subunit 2 (PA28 beta) [K06697]

Related pathways
Ubiquitin mediated proteolysis
